One subsystem of Gut microbiome atlas model msp_1036, a genome-scale metabolic model of unclassified Dialister (metagenomic species pangenome msp_1036): 11 reactions.
The model file names no subsystems; reactions are grouped by the subsystem or pathway that their identifiers have in BiGG, VMH, KEGG or MetaCyc, so a group may be only a fragment of its pathway.

reaction | equation | compartment | EC | gene rule | PMID
L-Tyrosine:2-oxoglutarate aminotransferase | 2-Oxoglutarate + L-Tyrosine <-> L-Glutamate + p-hydroxyphenylpyruvate | cytosol | 2.6.1.1, 2.6.1.1, 2.6.1.9, 2.6.1.5, 2.6.1.57, 2.6.1.9 | - | -
chorismate pyruvate-lyase (4-hydroxybenzoate-forming) | Chorismate -> Pyruvate + 4-Hydroxybenzoate | cytosol | 4.1.3.40 | - | -
2-octaprenyl-6-hydroxyphenol methylase | S-Adenosyl-L-methionine + 2-Octaprenyl-6-hydroxyphenol -> S-Adenosyl-homocysteine + H+ + 2-Octaprenyl-6-methoxyphenol | cytosol | 2.1.1.64 | - | -
3-demethylubiquinone-9 3-o-methyltransferase | S-Adenosyl-L-methionine + 2-Octaprenyl-3-methyl-5-hydroxy-6-methoxy-1,4-benzoquinone <-> S-Adenosyl-homocysteine + Ubiquinone-8 | cytosol | 2.1.1.64 | - | -
S-adenosyl-L-methionine:3-polyprenylcatechol 1-O-methyltransferase | S-Adenosyl-L-methionine + 3-Polyprenylcatechol <-> S-Adenosyl-homocysteine + 2-Polyprenyl-6-methoxyphenol | cytosol | 2.1.1.- | - | -
rxn03397 | S-Adenosyl-L-methionine + 2-Octaprenyl-6-methoxy-1,4-benzoquinone -> S-Adenosyl-homocysteine + H+ + 2-Octaprenyl-3-methyl-6-methoxy-1,4-benzoquinone | cytosol | 2.1.1.- | - | -
rxn04674 | S-Adenosyl-L-methionine + Demethylphylloquinone -> S-Adenosyl-homocysteine + H+ + Vitamin K1 | cytosol | 2.1.1.- | - | -
s-adenosylmethione:2-demethylmenaquinol methyltransferase | S-Adenosyl-L-methionine + H+ + 2dmmq7 -> S-Adenosyl-homocysteine + mql7 | cytosol | 2.1.1.- | - | -
2-succinyl-5-enolpyruvyl-6-hydroxy-3-cyclohexene-1-carboxylate | 2-Oxoglutarate + H+ + Isochorismate -> CO2 + 2-Succinyl-5-enolpyruvyl-6-hydroxy-3-cyclohexene-1-carboxylate | cytosol | 2.2.1.9 | - | -
2-succinyl-6-hydroxy-2,4-cyclohexadiene-1-carboxylate synthase | 2-Succinyl-5-enolpyruvyl-6-hydroxy-3-cyclohexene-1-carboxylate -> Pyruvate + SHCHC | cytosol | 4.2.99.20 | - | -
O-succinylbenzoate-CoA synthase | SHCHC -> H2O + Succinylbenzoate | cytosol | 4.2.1.-, 4.2.1.113 | - | -

Subsystem: Ubiquinone and other terpenoid-quinone biosynthesis